A KEGG organism pathway
Organism: Parvicella tangerina (Prokaryotes > Bacteria > Bacteroidota > Parvicella)
Derived from the reference map by orthology, which does not show that the pathway is active here.
Only part of this genome's gene assignments is listed here.

## Reactions
- alpha-D-Ribose 1,2-cyclic phosphate 5-phosphate => D-Ribose 1,5-bisphosphate. alpha-D-Ribose 1,2-cyclic phosphate 5-phosphate + H2O <=> D-Ribose 1,5-bisphosphate (R10205, EC 3.1.4.55). Catalysed by phosphoribosyl 1,2-cyclic phosphate phosphodiesterase: phnP (CRYO30217_01064).

Name of this pathway: Phosphonate and phosphinate metabolism - Parvicella tangerina
KEGG pathway ptan00440
Class: Metabolism > Metabolism of other amino acids
